D-alanine biosynthesis in Micrococcus luteus NCTC 2665

Class: Amino-acid biosynthesis. Proteins placed by automatic annotation (unreviewed entries).

Sub-pathway: D-alanine from L-alanine
Step 1 of 1: alanine racemase (EC 5.1.1.1). Genes: Mlut_16720 (C5CC19)
  L-alanine = D-alanine [RHEA:20249]
